Pathway: Sulfur metabolism - Staphylococcus lugdunensis HKU09-01
KEGG pathway slg00920
Organism: Staphylococcus lugdunensis HKU09-01 (Prokaryotes > Bacteria > Bacilli > Staphylococcus)
The steps and any description are KEGG's general ones. This genome's genes are matched to them by orthology.
Class: Metabolism > Energy metabolism

## Assimilatory sulfate reduction, sulfate => H2S (module M00176, complete in this genome)
(1) Sulfate <=> Adenylyl sulfate. ATP + Sulfate <=> Diphosphate + Adenylyl sulfate (R00529, EC 2.7.7.4). Catalysed by sulfate adenylyltransferase: SLGD_00361.
(2) Adenylyl sulfate => 3'-Phosphoadenylyl sulfate. ATP + Adenylyl sulfate <=> ADP + 3'-Phosphoadenylyl sulfate (R00509, EC 2.7.1.25). Catalysed by adenylylsulfate kinase: SLGD_00362.
(3) 3'-Phosphoadenylyl sulfate => Sulfite. Thioredoxin + 3'-Phosphoadenylyl sulfate <=> Thioredoxin disulfide + Sulfite + Adenosine 3',5'-bisphosphate (R02021, EC 1.8.4.8). Catalysed by phosphoadenosine phosphosulfate reductase: SLGD_00355.
(4) Sulfite <=> Hydrogen sulfide. Hydrogen sulfide + 3 NADP+ + 3 H2O <=> Sulfite + 3 NADPH + 3 H+ (R00858, EC 1.8.1.2). Catalysed by sulfite reductase (NADPH) flavoprotein alpha-component: SLGD_00356; sulfite reductase (NADPH) hemoprotein beta-component: SLGD_00357.

## Cysteine biosynthesis, serine => cysteine (module M00021, complete in this genome)
(1) L-Serine => O-Acetyl-L-serine. L-Serine + Acetyl-CoA <=> O-Acetyl-L-serine + CoA (R00586, EC 2.3.1.30). Catalysed by serine O-acetyltransferase: SLGD_02360.
(2) O-Acetyl-L-serine + Hydrogen sulfide => L-Cysteine. O-Acetyl-L-serine + Hydrogen sulfide <=> L-Cysteine + Acetate (R00897, EC 2.5.1.47). Catalysed by cysteine synthase: SLGD_02395.

## Further reactions
- Thiosulfate => Tetrathionate. 2 Thiosulfate + Decylubiquinone <=> Tetrathionate + Decylubiquinol (R07177, EC 1.8.5.2). Catalysed by thiosulfate dehydrogenase (quinone) large subunit: SLGD_00121.
- 3'-Phosphoadenylyl sulfate => Adenylyl sulfate. 3'-Phosphoadenylyl sulfate + H2O <=> Adenylyl sulfate + Orthophosphate (R00508, EC 3.1.3.7). Catalysed by bifunctional oligoribonuclease and PAP phosphatase NrnA: SLGD_01226.
- O-Succinyl-L-homoserine + Hydrogen sulfide => Succinate + L-Homocysteine. O-Succinyl-L-homoserine + Hydrogen sulfide <=> L-Homocysteine + Succinate (R01288, EC 2.5.1.48). Catalysed by cystathionine gamma-synthase: SLGD_02500.
- L-Homocysteine => Hydrogen sulfide. L-Homocysteine + H2O <=> Hydrogen sulfide + Ammonia + 2-Oxobutanoate (R01283, EC 4.4.1.2). Catalysed by cystathionine gamma-lyase / homocysteine desulfhydrase: SLGD_02456.
- L-Homoserine => O-Succinyl-L-homoserine. Succinyl-CoA + L-Homoserine <=> CoA + O-Succinyl-L-homoserine (R01777, EC 2.3.1.46). Catalysed by homoserine O-acetyltransferase/O-succinyltransferase: SLGD_02557.

## Modules complete in this genome
- Cysteine biosynthesis, serine => cysteine (M00021)
- Assimilatory sulfate reduction, sulfate => H2S (M00176)
